L-proline degradation I in Schizocladia ischiensis
Subsystem of phaeogem Schizocladia ischiensis, a genome-scale metabolic model of Schizocladia ischiensis. It holds 3 reactions and 4 genes.

1. RXN-14903
   an electron-transfer quinone + L-proline => an electron-transfer quinol + H+ + (S)-1-pyrroline-5-carboxylate  (cytosol)
   Genes: S_ischiensis_contig55_15483_1

2. L-glutamate 5-semialdehyde dehydratase (spontaneous) (SPONTPRO-RXN)
   H+ + H2O + (S)-1-pyrroline-5-carboxylate <=> L-glutamate-5-semialdehyde  (cytosol)

3. L-Glutamate 5-semialdehyde:NAD+ oxidoreductase (RXN-14116)
   L-glutamate-5-semialdehyde + H2O + NAD+ => L-glutamate + NADH + 2 H+  (cytosol)
   Genes: (S_ischiensis_contig50_14727_1) or (S_ischiensis_contig14_3301_1) or (S_ischiensis_contig33_10410_1)

Genes: S_ischiensis_contig50_14727_1, S_ischiensis_contig14_3301_1, S_ischiensis_contig33_10410_1, S_ischiensis_contig55_15483_1